TCA cycle (plant)

Organism: Dioscorea rotundata
Source: Plant Reactome R-DRO-1119533; GO: tricarboxylic acid cycle (GO:0006099)

Inferred computationally, by protein orthology, from the curated rice pathway; names of forms and residue numbers follow that pathway's proteins.

Parent pathway: Generation of precursor metabolites and energy

Steps in order, forming a cycle whose starting point here is arbitrary:

Step 1. oxaloacetate + acetyl-CoA + H2O => citrate + CoA-SH
OA + Ac-CoA + H2O -> CIT + CoA-SH
Compartment: mitochondrial matrix
Catalyst: LOC120261411, obsolete citrate (Si)-synthase activity (EC 2.3.3.1)
Where:
  OA = oxaloacetate(2-)
  Ac-CoA = acetyl-CoA(4-)
  CIT = citrate(3-)
  CoA-SH = coenzyme A(4-)
Follows, from another pathway: pyruvate + CoA-SH + NAD+ => acetyl-CoA + CO2 + NADH + H+ (in Mitochondrial pyruvate metabolism)
Followed by: step 2

Step 2. citrate <=> isocitrate
CIT -> ISCIT
Compartment: mitochondrial matrix
Catalyst: Homologues of aconitate hydratase 2 (LOC_OS03G04410.1), aconitate hydratase activity (EC 4.2.1.3)
Where:
  ISCIT = D-threo-isocitrate(3-)
  Homologues of aconitate hydratase 2 (LOC_OS03G04410.1) = any of LOC120278724, DRNTG_00132, LOC120275433
Followed by: step 3

Step 3. isocitrate + NAD+ => 2-oxoglutarate + CO2 + NADH + H+
ISCIT + NAD+ -> 2OG + CO2 + NADH + H+
Compartment: mitochondrial matrix
Catalyst: IDH (NAD) complex, isocitrate dehydrogenase (NAD+) activity (EC 1.1.1.41)
Where:
  2OG = 2-oxoglutarate(2-)
  IDH (NAD) complex = complex of LOC120270518, LOC120275968
Followed by: step 4

Step 4. 2-oxoglutarate + coA-SH + NAD+ => succinyl-CoA + CO2 + NADH + H+
2OG + CoA-SH + NAD+ -> SUCC-CoA + CO2 + NADH + H+
Compartment: mitochondrial matrix
Catalyst: OGDH complex, obsolete oxoglutarate dehydrogenase (NAD+) activity (EC 1.2.1.105)
Where:
  SUCC-CoA = succinyl-CoA(5-)
  OGDH complex = complex of LOC120282153, Homologues of 2-oxoglutarate dehydrogenase E2 component putative, LPDE3-1 (LOC_OS01G22520.1) (LOC120263376)
  Homologues of 2-oxoglutarate dehydrogenase E2 component putative = any of DRNTG_21665, LOC120258344
Followed by: step 5

Step 5. succinyl-CoA + ADP + orthophosphate => succinate + ATP + CoA-SH
SUCC-CoA + ADP + Pi -> SUCCA + ATP + CoA-SH
Compartment: mitochondrial matrix
Catalyst: SCS dimer, succinate-CoA ligase (ADP-forming) activity (EC 6.2.1.5)
Where:
  SUCCA = succinate(2-)
  SCS dimer = complex of LOC120278135, LOC120275608
Followed by: step 6

Step 6. succinate + ubiquinone => fumarate + ubiquinol
SUCCA [mitochondrial matrix] + CoQ [mitochondrial inner membrane] -> FUMA [mitochondrial matrix] + QH2 [mitochondrial inner membrane]
Catalyst: SDH complex [mitochondrial inner membrane], succinate dehydrogenase (quinone) activity (EC 1.3.5.1)
Where:
  CoQ = coenzyme Q10
  FUMA = fumarate(2-)
  QH2 = ubiquinol
  SDH complex = complex of DRNTG_16942, LOC120276263, Homologues of SDH3-1 (LOC_OS02G02940.1), Ghost homologue of SDH4 (LOC_Os01g70980)
  Homologues of SDH3-1 (LOC_OS02G02940.1) = any of LOC120267516, LOC120267499
Followed by: step 7

Step 7. fumarate + H2O <=> malate
FUMA + H2O -> MAL
Compartment: mitochondrial matrix
Catalyst: Homologues of FUM1 (LOC_Os03g21950.1), fumarate hydratase activity (EC 4.2.1.2)
Where:
  MAL = (S)-malate(2-)
  Homologues of FUM1 (LOC_Os03g21950.1) = any of DRNTG_15911, DRNTG_06951
Followed by: step 8, step 9

Step 8. malate + NAD+ <=> oxaloacetate + NADH + H+
MAL + NAD+ -> OA + NADH + H+
Compartment: mitochondrial matrix
Catalyst: LOC120280651, L-malate dehydrogenase (NAD+) activity (EC 1.1.1.37)
Followed by: step 1

Step 9. MAL [mitochondrial matrix]->PYR [mitochondrial matrix]
MAL + NAD+ -> PYR + NADH + H+ + CO2
Compartment: mitochondrial matrix
Catalyst: Malate dehydrogenase (decarboxylating), malate dehydrogenase (decarboxylating) (NAD+) activity (EC 1.1.1.39)
Where:
  PYR = pyruvate
  Malate dehydrogenase (decarboxylating) = any of LOC120277097, LOC120258440

Participating genes (21): DRNTG_00132, DRNTG_06951, DRNTG_15911, DRNTG_16942, DRNTG_21665, LOC120258344, LOC120258440, LOC120261411, LOC120263376, LOC120267499, LOC120267516, LOC120270518, LOC120275433, LOC120275608, LOC120275968, LOC120276263, LOC120277097, LOC120278135, LOC120278724, LOC120280651, LOC120282153